One subsystem of AGORA2 Propionibacterium avidum ATCC 25577, a genome-scale metabolic model of Propionibacterium avidum ATCC 25577, version 2.01: 8 reactions and 10 genes.
Reactions are grouped by the subsystem they have in other AGORA2 strains.

1. L-alanine dehydrogenase, EC 1.4.1.1
   L-alanine + Water + Nicotinamide adenine dinucleotide -> proton + Nicotinamide adenine dinucleotide - reduced + Ammonium + Pyruvate  (cytoplasm)
   Genes: 997355.3.954.peg

2. Alanine Racemase, EC 5.1.1.1
   L-alanine <-> D-alanine  (cytoplasm)
   Genes: 997355.3.962.peg

3. D-alanine--D-alanine ligase (EC 6.3.2.4)
   2 D-alanine + ATP -> ADP + D-Alanyl-D-alanine + proton + hydrogenphosphate  (cytoplasm)

4. L-Asparagine:hydroxylamine gamma-aspartyltransferase
   L-asparagine + proton + Hydroxylamine <-> L-Aspartylhydroxamate + Ammonium  (cytoplasm)
   Genes: WP_004808542.1 or WP_004809898.1

5. L-Asparagine Amidohydrolase / Cyanoamino Acid Metabolism / Nitrogen Metabolism Ec:3.5.1.1 Ec:3.5.1.38
   L-asparagine + Water -> L-aspartate + Ammonium  (cytoplasm)
   Genes: 997355.3.1406_15.peg

6. Argininosuccinate Synthase, EC 6.3.4.5
   L-aspartate + ATP + L-citrulline -> AMP + N(omega)-(L-Arginino)succinate + proton + Diphosphate  (cytoplasm)
   Genes: 997355.3.867_23.peg

7. Argininosuccinate Lyase, EC 4.3.2.1
   N(omega)-(L-Arginino)succinate <-> L-arginine + Fumarate  (cytoplasm)
   Genes: 997355.3.1595_26.peg or 997355.3.598_25.peg

8. L-aspartase, EC 4.3.1.1
   L-aspartate -> Fumarate + Ammonium  (cytoplasm)
   Genes: HMPREF9153_RS05445 or WP_004810215.1

Genes: 997355.3.954.peg, 997355.3.962.peg, 997355.3.1595_26.peg, 997355.3.598_25.peg, 997355.3.867_23.peg, HMPREF9153_RS05445, WP_004810215.1, WP_004808542.1, WP_004809898.1, 997355.3.1406_15.peg

Subsystem: Alanine and aspartate metabolism